4-amino-4-deoxy-alpha-L-arabinose undecaprenyl phosphate biosynthesis in Erwinia mallotivora

Class: Glycolipid biosynthesis. Proteins placed by automatic annotation (unreviewed entries).

Sub-pathway: 4-amino-4-deoxy-alpha-L-arabinose undecaprenyl phosphate from UDP-4-deoxy-4-formamido-beta-L-arabinose and undecaprenyl phosphate
Step 1 of 2: undecaprenyl-phosphate 4-deoxy-4-formamido-L-arabinose transferase (EC 2.4.2.53). Genes: arnC (BG55_22705, A0A014N2J7)
  UDP-4-deoxy-4-formamido-beta-L-arabinose + di-trans,octa-cis-undecaprenyl phosphate = 4-deoxy-4-formamido-alpha-L-arabinopyranosyl di-trans,octa-cis-undecaprenyl phosphate + UDP [RHEA:27722]
Step 2 of 2: 4-deoxy-4-formamido-L-arabinose-phosphoundecaprenol deformylase (EC 3.5.1.n3). Genes: arnD (BG55_22695, A0A014LVK9)
  4-deoxy-4-formamido-alpha-L-arabinopyranosyl di-trans,octa-cis-undecaprenyl phosphate + H2O = 4-amino-4-deoxy-alpha-L-arabinopyranosyl di-trans,octa-cis-undecaprenyl phosphate + formate [RHEA:27734]
